A KEGG organism pathway
Organism: Saccharothrix camelliae (Prokaryotes > Bacteria > Actinomycetota > Saccharothrix)
Projected from a reference pathway through KEGG orthologs, so not all of it need apply to this organism.
Only part of this genome's gene assignments is listed here.

Reactions
  L-Arabinose <=> L-Ribulose (R01761, EC 5.3.1.4). Catalysed by L-arabinose isomerase: araA (AB0F89_32720).

Name of this pathway: Pentose and glucuronate interconversions - Saccharothrix camelliae
KEGG pathway scah00040
Class: Metabolism > Carbohydrate metabolism
